GMP biosynthesis in Fulvimonas soli

Class: Purine metabolism. Proteins placed by automatic annotation (unreviewed entries).

Sub-pathway: GMP from XMP (L-Gln route)
Step 1 of 1: GMP synthase (glutamine-hydrolyzing) (EC 6.3.5.2). Genes: guaA (C7456_10438, A0A316IBF0)
  XMP + L-glutamine + ATP + H2O = GMP + L-glutamate + AMP + diphosphate + 2 H(+) [RHEA:11680]
